A KEGG organism pathway
Organism: Caminibacter mediatlanticus (Prokaryotes > Bacteria > Campylobacterota > Caminibacter)
Derived from the reference map by orthology, which does not show that the pathway is active here.

## Reaction sequence 1 (genes listed for only part of it)
(1) Tetrahydrofolate <=> 5,10-Methylenetetrahydrofolate. 5,10-Methylenetetrahydrofolate + Glycine + H2O <=> Tetrahydrofolate + L-Serine (R00945, EC 2.1.2.1). Catalysed by glycine hydroxymethyltransferase: FE773_06325.
(2) 5,10-Methylenetetrahydrofolate <=> 5,10-Methenyltetrahydrofolate. 5,10-Methylenetetrahydrofolate + NADP+ <=> 5,10-Methenyltetrahydrofolate + NADPH (R01220, EC 1.5.1.5). Catalysed by methylenetetrahydrofolate dehydrogenase (NADP+) / methenyltetrahydrofolate cyclohydrolase: folD (FE773_07590).
(3) 5,10-Methenyltetrahydrofolate <=> 10-Formyltetrahydrofolate. 5,10-Methenyltetrahydrofolate + H2O <=> 10-Formyltetrahydrofolate + H+ (R01655, EC 3.5.4.9). Catalysed by methylenetetrahydrofolate dehydrogenase (NADP+) / methenyltetrahydrofolate cyclohydrolase: folD.
(4) 10-Formyltetrahydrofolate <=> Tetrahydrofolate. Reaction R00943. No gene is listed for this step.

## Further reactions
* Folinic acid => 5,10-Methenyltetrahydrofolate. ATP + Folinic acid + H+ <=> ADP + Orthophosphate + 5,10-Methenyltetrahydrofolate (R02301, EC 6.3.3.2). Catalysed by 5-formyltetrahydrofolate cyclo-ligase: FE773_08585.
* 5,10-Methenyltetrahydrofolate => Tetrahydrofolate. 5'-Phosphoribosylglycinamide + 5,10-Methenyltetrahydrofolate + H2O <=> 5'-Phosphoribosyl-N-formylglycinamide + Tetrahydrofolate (R04326, EC 2.1.2.2). Catalysed by phosphoribosylglycinamide formyltransferase 1: FE773_05990.
* 10-Formyltetrahydrofolate => Tetrahydrofolate. 10-Formyltetrahydrofolate + H2O <=> Formate + Tetrahydrofolate (R00944, EC 3.5.1.10). Catalysed by formyltetrahydrofolate deformylase: purU (FE773_03570).
* 10-Formyltetrahydrofolate => Tetrahydrofolate. L-Methionyl-tRNA + 10-Formyltetrahydrofolate <=> Tetrahydrofolate + N-Formylmethionyl-tRNA (R03940, EC 2.1.2.9). Catalysed by methionyl-tRNA formyltransferase: FE773_07710.
* 10-Formyltetrahydrofolate <=> Tetrahydrofolate. 10-Formyltetrahydrofolate + 5'-Phosphoribosylglycinamide <=> Tetrahydrofolate + 5'-Phosphoribosyl-N-formylglycinamide (R04325, EC 2.1.2.2). Catalysed by phosphoribosylglycinamide formyltransferase 1: FE773_05990.
* 10-Formyltetrahydrofolate <=> Tetrahydrofolate. 10-Formyltetrahydrofolate + 1-(5'-Phosphoribosyl)-5-amino-4-imidazolecarboxamide <=> Tetrahydrofolate + 1-(5'-Phosphoribosyl)-5-formamido-4-imidazolecarboxamide (R04560, EC 2.1.2.3). Catalysed by phosphoribosylaminoimidazolecarboxamide formyltransferase / IMP cyclohydrolase: purH (FE773_06005).

Name of this pathway: One carbon pool by folate - Caminibacter mediatlanticus
KEGG pathway cmed00670
Class: Metabolism > Metabolism of cofactors and vitamins
